RNA degradation - Streptococcus parasuis
KEGG pathway spab03018
Organism: Streptococcus parasuis (Prokaryotes > Bacteria > Bacilli > Streptococcus)
The steps and any description are KEGG's general ones. This genome's genes are matched to them by orthology.
Class: Genetic Information Processing > Folding, sorting and degradation

Genes
* eno (KQ224_10340): phosphopyruvate hydratase [K01689; EC 4.2.1.11]
* pnp (KQ224_05520): polyribonucleotide nucleotidyltransferase [K00962; EC 2.7.7.8]
* rnr (KQ224_09855): ribonuclease R [K12573; EC 3.1.13.1]
* KQ224_03250: DEAD/DEAH box helicase [K05592; EC 5.6.2.7]
* KQ224_05160: ribonuclease Y [K18682; EC 3.1.-.-]
* KQ224_07760: ribonuclease J [K12574; EC 3.1.-.-]
* KQ224_10435: ribonuclease J [K12574; EC 3.1.-.-]
* pfkA (KQ224_02740): 6-phosphofructokinase [K00850; EC 2.7.1.11]
* dnaK (KQ224_08935): molecular chaperone DnaK [K04043]
* groL (KQ224_07705): chaperonin GroEL [K04077; EC 5.6.1.7]
